L-lysine biosynthesis via DAP pathway in Micavibrio aeruginosavorus ARL-13

Class: Amino-acid biosynthesis. Proteins placed by automatic annotation (unreviewed entries).

Sub-pathway: (S)-tetrahydrodipicolinate from L-aspartate
Step 1 of 4: aspartate kinase (EC 2.7.2.4). Genes: MICA_1435 (G2KM57)
  L-aspartate + ATP = 4-phospho-L-aspartate + ADP [RHEA:23776]
Step 2 of 4: aspartate-semialdehyde dehydrogenase (EC 1.2.1.11). Genes: asd (MICA_1928, G2KME3)
  L-aspartate 4-semialdehyde + phosphate + NADP(+) = 4-phospho-L-aspartate + NADPH + H(+) [RHEA:24284]
Step 3 of 4: 4-hydroxy-tetrahydrodipicolinate synthase (EC 4.3.3.7). Genes: dapA (MICA_1688, G2KRP3)
  L-aspartate 4-semialdehyde + pyruvate = (2S,4S)-4-hydroxy-2,3,4,5-tetrahydrodipicolinate + H2O + H(+) [RHEA:34171]
Step 4 of 4: 4-hydroxy-tetrahydrodipicolinate reductase (EC 1.17.1.8). Genes: dapB (MICA_1761, G2KRW5)
  (S)-2,3,4,5-tetrahydrodipicolinate + NAD(+) + H2O = (2S,4S)-4-hydroxy-2,3,4,5-tetrahydrodipicolinate + NADH + H(+) [RHEA:35323]
  (S)-2,3,4,5-tetrahydrodipicolinate + NADP(+) + H2O = (2S,4S)-4-hydroxy-2,3,4,5-tetrahydrodipicolinate + NADPH + H(+) [RHEA:35331]

Sub-pathway: LL-2,6-diaminopimelate from (S)-tetrahydrodipicolinate (succinylase route)
Step 1 of 3: 2,3,4,5-tetrahydropyridine-2,6-dicarboxylate N-succinyltransferase (EC 2.3.1.117). Genes: dapD (MICA_2400, G2KMK9)
  (S)-2,3,4,5-tetrahydrodipicolinate + succinyl-CoA + H2O = (S)-2-succinylamino-6-oxoheptanedioate + CoA [RHEA:17325]
Step 3 of 3: succinyl-diaminopimelate desuccinylase (EC 3.5.1.18). Genes: dapE (MICA_2401, G2KML0)
  N-succinyl-(2S,6S)-2,6-diaminopimelate + H2O = (2S,6S)-2,6-diaminopimelate + succinate [RHEA:22608]

Sub-pathway: DL-2,6-diaminopimelate from LL-2,6-diaminopimelate
Step 1 of 1: diaminopimelate epimerase (EC 5.1.1.7). Genes: dapF (MICA_1511, G2KNI1)
  (2S,6S)-2,6-diaminopimelate = meso-2,6-diaminopimelate [RHEA:15393]

Sub-pathway: L-lysine from DL-2,6-diaminopimelate
Step 1 of 1: diaminopimelate decarboxylase (EC 4.1.1.20). Genes: lysA (MICA_1444, G2KNB4)
  meso-2,6-diaminopimelate + H(+) = L-lysine + CO2 [RHEA:15101]
